Organism: Savagea serpentis. Proteins placed by automatic annotation (unreviewed entries).

Sub-pathway: N-formimidoyl-L-glutamate from L-histidine
Step 2 of 3: urocanate hydratase (EC 4.2.1.49). Genes: hutU (IRY55_06005, A0A8J7GC46)
  4-imidazolone-5-propanoate = trans-urocanate + H2O [RHEA:13101]
Step 3 of 3: imidazolonepropionase (EC 3.5.2.7). Genes: hutI (IRY55_05990, A0A8J7G833)
  4-imidazolone-5-propanoate + H2O = N-formimidoyl-L-glutamate [RHEA:23660]

Not placed at a step:
Other members. Genes: hutU (IRY55_06000, A0A8J7GJA6)

Pathway: L-histidine degradation into L-glutamate (amino-acid degradation) in Savagea serpentis.
